Organism: Cicer arietinum. Proteins placed by automatic annotation (unreviewed entries).

Other members. Genes: Q9SXS9, Q9ZRV7, LOC101504215 (A0A1S2XIH9), LOC101500073 (A0A1S2XNQ7), LOC101514543 (A0A1S2XQV5), LOC101506828 (A0A1S2XS26), LOC101501059 (A0A1S2Y0E4), LOC101501370 (A0A1S2Y1M7), LOC101500746 (A0A1S2Y294), LOC101497410 (A0A1S2Y5J2), LOC101513808 (A0A1S2YC92), LOC101508569 (A0A1S2YCI1), LOC101489106 (A0A1S2YG89), LOC101489446 (A0A1S2YJF5), LOC105852659 (A0A1S3EG19), LOC101503025 (A0A3Q7XHP7)

Pathway: flavonoid biosynthesis (secondary metabolite biosynthesis) in Cicer arietinum.
